Organism: Zea mays

Ligands in cell-cell communication lists:
A0A3L6EGG7: listed by PlantPhoneDB; from orthologs
H9BG22: listed by PlantPhoneDB; from orthologs

Receptor: A0A3L6EPK9